A KEGG organism pathway
Organism: Arcanobacterium haemolyticum (Prokaryotes > Bacteria > Actinomycetota > Arcanobacterium)
Genes are placed on KEGG's reference pathway by orthology. The organism may not use every step.

## Genes
* Arch_0547: AMP-dependent synthetase and ligase [K01897; EC 6.2.1.3]
* Arch_0659: AMP-dependent synthetase and ligase [K01897; EC 6.2.1.3]
* Arch_0392: NUDIX hydrolase [K03426; EC 3.6.1.22]
* Arch_1451: isocitrate dehydrogenase, NADP-dependent [K00031; EC 1.1.1.42]
* Arch_0748: Manganese/iron superoxide dismutase [K04564; EC 1.15.1.1]

The pathway described above: Peroxisome - Arcanobacterium haemolyticum
KEGG pathway ahe04146
Class: Cellular Processes > Transport and catabolism
